Organism: Mycolicibacterium phlei DSM 43239 = CCUG 21000. Proteins placed by automatic annotation (unreviewed entries).

Sub-pathway: D-glyceraldehyde 3-phosphate and acetaldehyde from 2-deoxy-alpha-D-ribose 1-phosphate
Step 2 of 2: deoxyribose-phosphate aldolase (EC 4.1.2.4). Genes: deoC (MPHL21000_02020, A0A5N5VD57)
  2-deoxy-D-ribose 5-phosphate = D-glyceraldehyde 3-phosphate + acetaldehyde [RHEA:12821]

Pathway: 2-deoxy-D-ribose 1-phosphate degradation (carbohydrate degradation) in Mycolicibacterium phlei DSM 43239 = CCUG 21000.
